Protoporphyrin-IX biosynthesis in Aaosphaeria arxii CBS 175.79

Class: Porphyrin-containing compound metabolism. Proteins placed by automatic annotation (unreviewed entries).

Sub-pathway: 5-aminolevulinate from glycine
Step 1 of 1: 5-aminolevulinate synthase (EC 2.3.1.37). Genes: BU24DRAFT_395456 (A0A6A5XIA9)
  succinyl-CoA + glycine + H(+) = 5-aminolevulinate + CO2 + CoA [RHEA:12921]

Sub-pathway: coproporphyrinogen-III from 5-aminolevulinate
Step 1 of 4: porphobilinogen synthase (EC 4.2.1.24). Genes: BU24DRAFT_424858 (A0A6A5XN94)
  2 5-aminolevulinate = porphobilinogen + 2 H2O + H(+) [RHEA:24064]
Step 2 of 4: hydroxymethylbilane synthase (EC 2.5.1.61). Genes: BU24DRAFT_382014 (A0A6A5X693)
  4 porphobilinogen + H2O = hydroxymethylbilane + 4 NH4(+) [RHEA:13185]
Step 4 of 4: uroporphyrinogen decarboxylase (EC 4.1.1.37). Genes: BU24DRAFT_424536 (A0A6A5XKW5)
  uroporphyrinogen III + 4 H(+) = coproporphyrinogen III + 4 CO2 [RHEA:19865]
  uroporphyrinogen I + 4 H(+) = coproporphyrinogen I + 4 CO2 [RHEA:31239]

Sub-pathway: protoporphyrin-IX from protoporphyrinogen-IX
Step 1 of 1: protoporphyrinogen oxidase (EC 1.3.3.4). Genes: BU24DRAFT_353739 (A0A6A5XG53)
  protoporphyrinogen IX + 3 O2 = protoporphyrin IX + 3 H2O2 [RHEA:25576]

Not placed at a step:
Other members. Genes: BU24DRAFT_435727 (A0A6A5XHL2), BU24DRAFT_391745 (A0A6A5XW24)
